# Steroid degradation - Pseudomonadaceae bacterium T75
KEGG pathway pbau00984
Organism: Pseudomonadaceae bacterium T75 (Prokaryotes > Bacteria > other Gammaproteobacteria > unclassified Pseudomonadaceae)
Projected from a reference pathway through KEGG orthologs, so not all of it need apply to this organism.
Class: Metabolism > Xenobiotics biodegradation and metabolism

Reactions:
  3-[(3aS,4S,5R,7aS)-5-Hydroxy-7a-methyl-1-oxooctahydro-1H-inden-4-yl]-3-oxopropanoyl-CoA => Acetyl-CoA + (3aS,4S,5R,7aS)-5-Hydroxy-7a-methyl-1-oxooctahydro-1H-indene-4-carboxyl-CoA. 3-[(3aS,4S,5R,7aS)-5-Hydroxy-7a-methyl-1-oxooctahydro-1H-inden-4-yl]-3-oxopropanoyl-CoA + CoA <=> (3aS,4S,5R,7aS)-5-Hydroxy-7a-methyl-1-oxooctahydro-1H-indene-4-carboxyl-CoA + Acetyl-CoA (R13479, EC 2.3.1.16). Catalysed by acetyl-CoA acyltransferase: fadA (OS670_05620), OS670_05835.
  9-Carboxy-6-methyl-3,7-dioxononanoyl-CoA => Acetyl-CoA + 7-Carboxy-4-methyl-5-oxoheptanoyl-CoA. 9-Carboxy-6-methyl-3,7-dioxononanoyl-CoA + CoA <=> 7-Carboxy-4-methyl-5-oxoheptanoyl-CoA + Acetyl-CoA (R13483, EC 2.3.1.16). Catalysed by acetyl-CoA acyltransferase: fadA, OS670_05835.
  3,24-Dioxocholest-4-en-26-oyl-CoA => Propanoyl-CoA + 3-Oxochol-4-en-24-oyl-CoA. 3,24-Dioxocholest-4-en-26-oyl-CoA + CoA <=> 3-Oxochol-4-en-24-oyl-CoA + Propanoyl-CoA (R13467, EC 2.3.1.16). Catalysed by acetyl-CoA acyltransferase: fadA, OS670_05835.
  3,22-Dioxochol-4-en-24-oyl-CoA => Acetyl-CoA + 3-Oxopregnene-20-carboxyl-CoA. 3,22-Dioxochol-4-en-24-oyl-CoA + CoA <=> 3-Oxopregnene-20-carboxyl-CoA + Acetyl-CoA (R13471, EC 2.3.1.16). Catalysed by acetyl-CoA acyltransferase: fadA, OS670_05835.
